Linoleic acid metabolism - Meriones unguiculatus (Mongolian gerbil)
KEGG pathway mun00591
Organism: Meriones unguiculatus (Mongolian gerbil) (Eukaryotes > Animals > Mammals > Rodents)
Derived from the reference map by orthology, which does not show that the pathway is active here.
Class: Metabolism > Lipid metabolism

[Reactions]
  Phosphatidylcholine => Linoleate. Phosphatidylcholine + H2O <=> 1-Acyl-sn-glycero-3-phosphocholine + Linoleate (R07064, EC 3.1.1.4). Catalysed by secretory phospholipase A2: Pla2g2c (110544978), Pla2g2f (110544979), Pla2g2d (110544980), Pla2g2e (110544984), Pla2g2a (110544988), Pla2g5 (110544989), Pla2g1b (110545600), Pla2g12a (110553222), 110556844, Pla2g3 (110557689), Pla2g12b (110566324); phospholipase B1, membrane-associated: Plb1 (110554523); cytosolic phospholipase A2: Pla2g4a (110553491), Pla2g4b (110554755), Pla2g4e (110554759), Pla2g4d (110554765), Pla2g4f (110554773); calcium-independent phospholipase A2: Pla2g6 (110566433); HRAS-like suppressor 3: 110551614.
  Linoleate => (9Z,11E)-(13S)-13-Hydroperoxyoctadeca-9,11-dienoic acid. Linoleate + Oxygen <=> (9Z,11E)-(13S)-13-Hydroperoxyoctadeca-9,11-dienoic acid (R03626, EC 1.13.11.33). Catalysed by arachidonate 15-lipoxygenase: Alox15 (110542750).
  Linoleate => 9(10)-EpOME. Linoleate + Oxygen + NADPH + H+ <=> 9(10)-EpOME + NADP+ + H2O (R07055, EC 1.14.14.1, 1.14.14.-). Catalysed by cytochrome P450 family 1 subfamily A2: 110558530; cytochrome P450 family 2 subfamily C: 110540047, 110540048, 110540049, 110540723, 110541031, 110541449, 110546312, 110552973, 110554760; cytochrome P450 family 2 subfamily E1: 110540184; cytochrome P450 family 2 subfamily J: 110560670, 110560674, 110560675, 110562464, 110562465, 110562466, 110562514; cytochrome P450 family 3 subfamily A: 110543942, 110544068, 110544433, 110566940, 110566943, 132650676, 132650978, 132651015, 132651152, 132651158, 132651174, 132651235.
  Linoleate => 12(13)-EpOME. Linoleate + Oxygen + NADPH + H+ <=> 12(13)-EpOME + NADP+ + H2O (R07056, EC 1.14.14.1, 1.14.14.-). Catalysed by cytochrome P450 family 1 subfamily A2: 110558530; cytochrome P450 family 2 subfamily C: 110540047, 110540048, 110540049, 110540723, 110541031, 110541449, 110546312, 110552973, 110554760; cytochrome P450 family 2 subfamily E1: 110540184; cytochrome P450 family 2 subfamily J: 110560670, 110560674, 110560675, 110562464, 110562465, 110562466, 110562514; cytochrome P450 family 3 subfamily A: 110543942, 110544068, 110544433, 110566940, 110566943, 132650676, 132650978, 132651015, 132651152, 132651158, 132651174, 132651235.
